One subsystem of KBase model GCF_000283555.1, a genome-scale metabolic model of Candidatus Arthromitus sp. SFB-rat-Yit: 6 reactions and 3 genes.
The model file names no subsystems; reactions are grouped by the subsystem or pathway that their identifiers have in BiGG, VMH, KEGG or MetaCyc, so a group may be only a fragment of its pathway.

1. 2C-methyl-D-erythritol 2,4 cyclodiphosphate dehydratase
   NADH + H+ + 2-C-methyl-D-erythritol2-4-cyclodiphosphate => H2O + NAD + 1-Hydroxy-2-methyl-2-butenyl 4-diphosphate  (cytosol)
   Genes: RATSFB_RS03295

2. thiazole phosphate synthesis
   ATP + L-Tyrosine + L-Cysteine + 1-deoxy-D-xylulose5-phosphate => H2O + CO2 + PPi + AMP + L-Alanine + 2 H+ + 4-Methyl-5--2-phosphoethyl-thiazole + 4-Hydroxy-benzylalcohol  (cytosol)
   Genes: RATSFB_RS07090 and RATSFB_RS03780

3. 4-amino-2-methyl-5-phosphomethylpyrimidine synthetase
   H2O + NAD + AIR => NADH + 2 Formate + 4 H+ + 4-Amino-5-phosphomethyl-2-methylpyrimidine  (cytosol)

4. 2-Methyl-4-amino-5-hydroxymethylpyrimidine diphosphatase
   Phosphate + 2 H+ + 4-Amino-5-phosphomethyl-2-methylpyrimidine => H2O + 4-Amino-2-methyl-5-diphosphomethylpyrimidine  (cytosol)

5. protoporphyrinogen oxidase (anaerobic), EC 1.3.3.4
   3 Fumarate + ProtoporphyrinogenIX => 3 Succinate + Protoporphyrin  (cytosol)

6. S-adenosylmethione:2-demethylmenaquinone methyltransferase
   S-Adenosyl-L-methionine + 2-Demethylmenaquinone 8 => S-Adenosyl-homocysteine + H+ + Menaquinone 8  (cytosol)

Subsystem: Cofactor and Prosthetic Group Biosynthesis